MapMan bin: Nucleotide metabolism > deoxynucleotides > catabolism > deoxyuridine triphosphatase (DUT)
Species: Durio zibethinus
Database: MapMan bin assignment (PLAZA 5.0)
Identifier: 6.3.3.2
Parent bin: Nucleotide metabolism > deoxynucleotides > catabolism

Genes assigned to this bin (2):
- Duzib093G0228
- Duzib116G0455
